L-methionine biosynthesis via salvage pathway in Methylobacillus flagellatus KT

Class: Amino-acid biosynthesis. Proteins placed by automatic annotation (unreviewed entries).

Sub-pathway: L-methionine from S-methyl-5-thio-alpha-D-ribose 1-phosphate
Step 1 of 6: S-methyl-5-thioribose-1-phosphate isomerase (EC 5.3.1.23). Genes: mtnA (Mfla_1913, Q1H007)
  5-(methylsulfanyl)-alpha-D-ribose 1-phosphate = 5-(methylsulfanyl)-D-ribulose 1-phosphate [RHEA:19989]
  5-deoxy-alpha-D-ribose 1-phosphate = 5-deoxy-D-ribulose 1-phosphate [RHEA:61296]
